L-isoleucine biosynthesis in Bordetella avium 197N

Class: Amino-acid biosynthesis. Proteins placed by automatic annotation (unreviewed entries).

Sub-pathway: 2-oxobutanoate from L-threonine
Step 1 of 1: threonine ammonia-lyase (EC 4.3.1.19). Genes: ilvA (BAV3102, Q2KUE8)
  L-threonine = 2-oxobutanoate + NH4(+) [RHEA:22108]

Sub-pathway: L-isoleucine from 2-oxobutanoate
Step 1 of 4: acetolactate synthase (EC 2.2.1.6). Genes: ilvI2 (BAV3387, Q2KTL4), ilvI1 (BAV2673, Q2KWH4), ilvH (BAV2672, Q2KWH6)
  2 pyruvate + H(+) = (2S)-2-acetolactate + CO2 [RHEA:25249]
Step 4 of 4: branched-chain-amino-acid transaminase (EC 2.6.1.42). Genes: ilvE (BAV0746, Q2KWX4)
  L-valine + 2-oxoglutarate = 3-methyl-2-oxobutanoate + L-glutamate [RHEA:24813]
  L-isoleucine + 2-oxoglutarate = (S)-3-methyl-2-oxopentanoate + L-glutamate [RHEA:24801]
  L-leucine + 2-oxoglutarate = 4-methyl-2-oxopentanoate + L-glutamate [RHEA:18321]
